A KEGG organism pathway
Organism: Cynoglossus semilaevis (tongue sole) (Eukaryotes > Animals > Fishes > other Teleostei)
Derived from the reference map by orthology, which does not show that the pathway is active here.

Reaction sequence 1 (genes listed for only part of it):
1. UDP-glucose <=> UDP-glucuronate. UDP-glucose + H2O + 2 NAD+ <=> UDP-glucuronate + 2 NADH + 2 H+ (R00286, EC 1.1.1.22). Catalysed by UDPglucose 6-dehydrogenase: ugdh (103383677).
2. UDP-glucuronate <=> beta-D-Glucuronoside. UDP-glucuronate + ROH <=> UDP + beta-D-Glucuronoside (R01383, EC 2.4.1.17). Catalysed by glucuronosyltransferase: 103382210, 103390352, ugt5g1 (103391359), 103392321, 103395487, 103395488, 103397604, 103397605, 103399374.
3. beta-D-Glucuronoside => D-Glucuronate. H2O + beta-D-Glucuronoside <=> D-Glucuronate + Alcohol (R01478, EC 3.2.1.31). Catalysed by beta-glucuronidase: gusb (103394912); klotho: kl (103395229).
4. D-Glucuronate <=> L-Gulonate. L-Gulonate + NADP+ <=> D-Glucuronate + NADPH + H+ (R01481, EC 1.1.1.2). Catalysed by alcohol dehydrogenase (NADP+): akr1a1a (103398194), akr1a1b (103398807).
5. L-Gulonate <=> 3-Dehydro-L-gulonate. L-Gulonate + NAD+ <=> 3-Dehydro-L-gulonate + NADH + H+ (R02640, EC 1.1.1.45). Catalysed by L-gulonate 3-dehydrogenase: cryl1 (103391958).
6. 3-Dehydro-L-gulonate <=> L-Xylulose. Reaction R01905. No gene is listed for this step.
7. L-Xylulose <=> Xylitol. Xylitol + NADP+ <=> L-Xylulose + NADPH + H+ (R01904, EC 1.1.1.10). Catalysed by L-xylulose reductase: dcxr (103381680).
8. Xylitol <=> D-Xylulose. Xylitol + NAD+ <=> D-Xylulose + NADH + H+ (R01896, EC 1.1.1.14). Catalysed by L-iditol 2-dehydrogenase: sord (103378759).
9. D-Xylulose <=> D-Xylulose 5-phosphate. ATP + D-Xylulose <=> ADP + D-Xylulose 5-phosphate (R01639, EC 2.7.1.17). Catalysed by xylulokinase: xylb (103377335).

Further reactions:
- D-Glucose 1-phosphate => UDP-glucose. UTP + D-Glucose 1-phosphate <=> Diphosphate + UDP-glucose (R00289, EC 2.7.7.9). Catalysed by UTP--glucose-1-phosphate uridylyltransferase: 103383895, ugp2b (103386932).
- D-Glucuronate <=> D-Glucuronate 1-phosphate. ATP + D-Glucuronate <=> ADP + D-Glucuronate 1-phosphate (R01476, EC 2.7.1.43). Catalysed by glucuronokinase: gkup (103377793).
- Xylitol <=> D-Xylose. Xylitol + NADP+ <=> D-Xylose + NADPH + H+ (R01431, EC 1.1.1.21). Catalysed by aldehyde reductase: 103382877, 107988900.
- D-Xylose => D-Xylonolactone. D-Xylose + NADP+ <=> D-Xylonolactone + NADPH + H+ (R01430, EC 1.1.1.179). Catalysed by dihydrodiol dehydrogenase / D-xylose 1-dehydrogenase (NADP): dhdh.2 (103378996), 103378997.
- D-Xylose <=> D-Xylulose (R01432, EC 5.3.1.5). Catalysed by xylose isomerase: 103388633.
- D-Ribulose 5-phosphate <=> D-Xylulose 5-phosphate (R01529, EC 5.1.3.1). Catalysed by ribulose-phosphate 3-epimerase: rpe (103392069).
- L-Arabitol <=> L-Arabinose. L-Arabitol + NAD+ <=> L-Arabinose + NADH + H+ (R01758, EC 1.1.1.21). Catalysed by aldehyde reductase: 103382877, 107988900.
- L-Arabitol <=> L-Arabinose. L-Arabitol + NADP+ <=> L-Arabinose + NADPH + H+ (R01759, EC 1.1.1.21). Catalysed by aldehyde reductase: 103382877, 107988900.
- D-Ribitol 5-phosphate <=> CDP-ribitol. CTP + D-Ribitol 5-phosphate <=> Diphosphate + CDP-ribitol (R02921, EC 2.7.7.40). Catalysed by D-ribitol-5-phosphate cytidylyltransferase: crppa (103388979).

Compounds on the reference map, across all species:
Pyruvate; 2-Oxoglutarate; UDP-glucose; D-Glucose 1-phosphate; Glycerone phosphate; Glycerol; UDP-glucuronate; D-Xylose; D-Glucuronate; D-Ribulose 5-phosphate; 2-Dehydro-3-deoxy-D-gluconate; D-Arabinose; D-Xylulose 5-phosphate; L-Arabinose; Glycolaldehyde; D-Ribulose; D-Xylulose; L-Xylulose; D-Galacturonate; Xylitol; 2,5-Dioxopentanoate; Pectate; Ribitol; D-Lyxose; D-Xylonate; L-Ribulose; D-Mannonate; L-Arabitol; D-Tagaturonate; 3-Dehydro-L-gulonate; Pectin; CDP-ribitol; L-Gulonate; D-Altronate; D-Fructuronate; D-Ribitol 5-phosphate; L-Ribulose 5-phosphate; L-Lyxose; D-Arabitol; D-Xylonolactone; Digalacturonate; L-Glyceraldehyde; D-Xylono-1,4-lactone; beta-D-Glucuronoside; L-Xylulose 5-phosphate; 2-Dehydro-3-deoxy-D-xylonate; 5-Dehydro-4-deoxy-D-glucuronate; (4S)-4,6-Dihydroxy-2,5-dioxohexanoate; (4R,5S)-4,5,6-Trihydroxy-2,3-dioxohexanoate; D-Glucuronate 1-phosphate; L-Xylonate; L-Lyxonate; 4-(4-Deoxy-alpha-D-gluc-4-enuronosyl)-D-galacturonate; L-Xylulose 1-phosphate; 3-Dehydro-L-gulonate 6-phosphate; L-Galactonate; 2-Dehydro-3-deoxy-L-galactonate; D-Ribulose 1-phosphate; 4-Deoxy-L-threo-hex-4-enopyranuronate

The pathway described above: Pentose and glucuronate interconversions - Cynoglossus semilaevis (tongue sole)
KEGG pathway csem00040
Class: Metabolism > Carbohydrate metabolism

Modules complete in this genome:
- Glucuronate pathway (uronate pathway) (M00014)

Related pathways:
- Glycolysis / Gluconeogenesis; Citrate cycle (TCA cycle); Pentose phosphate pathway; Galactose metabolism; Ascorbate and aldarate metabolism; Amino sugar and nucleotide sugar metabolism; Glycerolipid metabolism; Inositol phosphate metabolism; Riboflavin metabolism
